Organism: Sulfuriroseicoccus oceanibius. Proteins placed by automatic annotation (unreviewed entries).

Sub-pathway: UMP from uracil
Step 1 of 1: uracil phosphoribosyltransferase (EC 2.4.2.9). Genes: upp (G3M56_005975, A0A6B3LAS4)
  UMP + diphosphate = 5-phospho-alpha-D-ribose 1-diphosphate + uracil [RHEA:13017]

Pathway: UMP biosynthesis via salvage pathway (pyrimidine metabolism) in Sulfuriroseicoccus oceanibius.
